Pathway: Linoleic acid metabolism - Hibiscus syriacus (Rose-of-Sharon)
KEGG pathway hsyr00591
Organism: Hibiscus syriacus (Rose-of-Sharon) (Eukaryotes > Plants > Eudicots > Mallow family)
The steps and any description are KEGG's general ones. This genome's genes are matched to them by orthology.
Class: Metabolism > Lipid metabolism

Reactions:
* Phosphatidylcholine => Linoleate. Phosphatidylcholine + H2O <=> 1-Acyl-sn-glycero-3-phosphocholine + Linoleate (R07064, EC 3.1.1.4). Catalysed by secretory phospholipase A2: 120175615, 120182194, 120219081; TAG lipase / steryl ester hydrolase / phospholipase A2 / LPA acyltransferase: 120113841, 120153911, 120185477.
* Linoleate => (9Z,11E)-(13S)-13-Hydroperoxyoctadeca-9,11-dienoic acid. Linoleate + Oxygen <=> (9Z,11E)-(13S)-13-Hydroperoxyoctadeca-9,11-dienoic acid (R03626, EC 1.13.11.12). Catalysed by lipoxygenase: 120117513, 120117514, 120119334, 120151271, 120153194, 120157188, 120175952, 120179709, 120192787, 120201595, 120204075, 120204081, 120211090, 120215324.
* Linoleate => 9(S)-HPODE. Linoleate + Oxygen <=> 9(S)-HPODE (R07057, EC 1.13.11.58). Catalysed by linoleate 9S-lipoxygenase: 120123922, 120124693, 120149585, 120151377, 120153657, 120162137, 120164026, 120176098, 120176099, 120213824.
